Organism: Paraburkholderia phytofirmans OLGA172. Proteins placed by automatic annotation (unreviewed entries).

Sub-pathway: L-glutamate 5-semialdehyde from L-glutamate
Step 1 of 2: glutamate 5-kinase (EC 2.7.2.11). Genes: proB (AYM40_17920, A0A161HYV4)
  L-glutamate + ATP = L-glutamyl 5-phosphate + ADP [RHEA:14877]
Step 2 of 2: glutamate-5-semialdehyde dehydrogenase (EC 1.2.1.41). Genes: proA (AYM40_17600, A0A160FNU0)
  L-glutamate 5-semialdehyde + phosphate + NADP(+) = L-glutamyl 5-phosphate + NADPH + H(+) [RHEA:19541]

Sub-pathway: L-proline from L-glutamate 5-semialdehyde
Step 1 of 1: pyrroline-5-carboxylate reductase (EC 1.5.1.2). Genes: proC (AYM40_02355, A0A160FHR4)
  L-proline + NADP(+) = (S)-1-pyrroline-5-carboxylate + NADPH + 2 H(+) [RHEA:14109]
  L-proline + NAD(+) = (S)-1-pyrroline-5-carboxylate + NADH + 2 H(+) [RHEA:14105]

Pathway: L-proline biosynthesis (amino-acid biosynthesis) in Paraburkholderia phytofirmans OLGA172.
